Ligand: CCN4
Organism: Canis lupus familiaris

Receptors in cell-cell communication lists:
- ITGA5: listed by ConnectomeDB2025; inferred from the human pair; PMID 29330021
- ITGB1: listed by ConnectomeDB2025; inferred from the human pair; PMID 29330021